A KEGG organism pathway
Organism: Hydrogenophaga sp. SNF1 (Prokaryotes > Bacteria > Betaproteobacteria > Hydrogenophaga)
Derived from the reference map by orthology, which does not show that the pathway is active here.

Reactions
- 5-Methylphenazine-1-carboxylate => Pyocyanine. 5-Methylphenazine-1-carboxylate + NADH + Oxygen <=> Pyocyanine + NAD+ + CO2 + H2O (R11346, EC 1.14.13.218). Catalysed by 5-methylphenazine-1-carboxylate 1-monooxygenase: SOM08_06615.
- Chorismate => Anthranilate. Chorismate + L-Glutamine <=> Anthranilate + Pyruvate + L-Glutamate (R00986, EC 4.1.3.27). Catalysed by anthranilate synthase component I: trpE (SOM08_01735); anthranilate synthase component II: SOM08_01740.
- Phenazine-1-carboxylate => 1-Hydroxyphenazine. Phenazine-1-carboxylate + NADH + Oxygen + H+ <=> 1-Hydroxyphenazine + NAD+ + CO2 + H2O (R11578, EC 1.14.13.218). Catalysed by 5-methylphenazine-1-carboxylate 1-monooxygenase: SOM08_06615.

Name of this pathway: Phenazine biosynthesis - Hydrogenophaga sp. SNF1
KEGG pathway hydr00405
Class: Metabolism > Biosynthesis of other secondary metabolites
